A KEGG organism pathway
Organism: Nocardia huaxiensis (Prokaryotes > Bacteria > Actinomycetota > Nocardia)
Derived from the reference map by orthology, which does not show that the pathway is active here.

[Reactions]
L-Selenocysteine => L-Alanine + Hydrogen selenide. L-Selenocysteine + Reduced acceptor <=> Hydrogen selenide + L-Alanine + Acceptor (R03599, EC 4.4.1.16). Catalysed by cysteine desulfurase / selenocysteine lyase: H0264_24460, H0264_26925.
Selenate => Adenylyl selenate. ATP + Selenate <=> Diphosphate + Adenylyl selenate (R04929, EC 2.7.7.4). Catalysed by bifunctional enzyme CysN/CysC: cysC (H0264_16115); sulfate adenylyltransferase subunit 1: H0264_14205; sulfate adenylyltransferase subunit 2: H0264_14210, cysD (H0264_16110).
L-Selenocysteine => L-Selenocystathionine. O-Phosphorylhomoserine + L-Selenocysteine <=> L-Selenocystathionine + Orthophosphate (R04944, EC 2.5.1.48). Catalysed by cystathionine gamma-synthase: H0264_10810, H0264_22495.
Selenohomocysteine => L-Selenomethionine. Selenohomocysteine + 5-Methyltetrahydropteroyltri-L-glutamate <=> L-Selenomethionine + Tetrahydropteroyltri-L-glutamate (R09365, EC 2.1.1.13, 2.1.1.14). Catalysed by 5-methyltetrahydrofolate--homocysteine methyltransferase: metH (H0264_20525); 5-methyltetrahydropteroyltriglutamate--homocysteine methyltransferase: metE (H0264_08050), metE (H0264_25280).
L-Selenomethionine => Selenomethionyl-tRNA(Met). ATP + L-Selenomethionine + tRNA(Met) <=> AMP + Diphosphate + Selenomethionyl-tRNA(Met) (R04773, EC 6.1.1.10). Catalysed by methionyl-tRNA synthetase: H0264_10080, H0264_19665.
L-Selenocysteine => L-Selenocystathionine. O-Succinyl-L-homoserine + L-Selenocysteine <=> L-Selenocystathionine + Succinate (R04946, EC 2.5.1.48). Catalysed by cystathionine gamma-synthase: H0264_10810, H0264_22495.
Selenate => Selenite. Selenite + H2O + Ferricytochrome c <=> Selenate + Ferrocytochrome c (R07229, EC 1.97.1.9). Catalysed by putative selenate reductase molybdopterin-binding subunit: H0264_08030.
Selenite => Hydrogen selenide. Hydrogen selenide + 3 NADP+ + 3 H2O <=> Selenite + 3 NADPH + 5 H+ (R03596, EC 1.8.1.9). Catalysed by thioredoxin reductase (NADPH): trxB (H0264_01215), H0264_37225.
Methylselenic acid => Methaneselenol. 2 NADPH + 2 H+ + Methylselenic acid <=> 2 NADP+ + 2 H2O + Methaneselenol (R09372, EC 1.8.1.9). Catalysed by thioredoxin reductase (NADPH): trxB, H0264_37225.

This pathway is Selenocompound metabolism - Nocardia huaxiensis.
KEGG pathway nhu00450
Class: Metabolism > Metabolism of other amino acids
